Vesicle trafficking > Coat protein II (COPII) coatomer machinery
Cyanidioschyzon merolae, MapMan bin assignment (Mercator4 X4, Ensembl Plants 39)

Identifier: 22.4
Parent bin: Vesicle trafficking
Child terms with annotated genes: Vesicle trafficking > Coat protein II (COPII) coatomer machinery > coat protein complex (5); Vesicle trafficking > Coat protein II (COPII) coatomer machinery > coat protein recruiting (1)

Vesicle trafficking > Coat protein II (COPII) coatomer machinery > coat protein complex (5):
CYME_CMQ380C, CYME_CMF170C, CYME_CMR203C, CYME_CMJ112C, CYME_CMQ471C

Vesicle trafficking > Coat protein II (COPII) coatomer machinery > coat protein recruiting (1):
CYME_CMT196C
